Organism: Arabidopsis lyrata
Source: PlantRegMap
Method: promoter motif matches that lie in conserved elements or pass the FunTFBS conservation filter

Targets with a functional binding site (FunTFBS) (427):
933283, 943979, 479021, 482821, 944453, 927147, 479270, 470335, 919476, 934259, 348171, 929020, 327864, 488429, 942118, 937667, 485711, 480470, 944105, 470771, 486984, 474119, 486329, 497317, 477631,
924235, 927129, 912582, 950267, 937399, 496706, 486566, 897457, 923134, 951491, 495677, 484649, 470534, 922860, 489576, 475189, 480044, 491637, 928623, 474340, 890595, 928710, 471533, 471706, 493053,
478791, 897736, 935763, 332429, 475527, 941940, 939849, 929066, 474940, 486651, 903003, 480962, 476892, 470240, 496002, 495204, 473964, 494137, 472678, 942207, 477458, 925019, 480993, 933819, 481634,
947029, 889863, 486615, 482041, 489163, 492279, 493181, 941753, 928711, 476579, 895482, 951910, 492923, 933501, 945747, 497263, 943629, 920418, 491939, 926900, 945188, 938123, 940762, 474437, 909668,
311286, 937611, 478956, 923767, 934018, 481065, 472158, 491077, 488840, 928336, 924484, 483745, 496554, 951308, 928513, 475826, 476982, 473472, 942065, 491431, 473001, 472192, 484426, 492125, 496001,
472530, 479158, 935646, 483708, 927841, 470177, 490605, 493211, 496615, 318925, 946855, 357916, 315769, 949043, 486432, 924056, 905233, 482552, 934805, 922345, 479200, 470282, 931381, 944626, 327556,
471855, 930040, 483083, 485723, 317466, 891774, 472123, 493113, 472144, 476029, 480039, 478059, 496840, 928746, 901512, 900584, 334053, 488404, 474725, 491614, 928811, 481442, 928191, 941687, 927270,
904771, 488325, 312521, 485209, 479750, 353011, 477722, 950385, 938526, 934625, 497370, 470228, 484472, 479229, 483806, 319764, 474686, 472138, 935163, 940775, 923621, 485760, 894965, 479016, 487710,
481980, 477206, 492785, 483594, 940546, 334268, 321394, 929155, 927497, 494930, 477073, 483894, 481759, 478185, 951584, 890460, 492441, 480743, 494838, 321906, 474533, 482425, 491342, 903036, 949750,
481926, 356132, 486137, 487557, 490356, 921335, 476907, 905775, 318392, 496846, 485029, 496427, 927326, 494761, 471171, 487366, 941394, 489037, 493377, 475521, 946470, 492079, 474784, 933590, 358300,
924468, 488686, 490389, 931113, 476776, 946485, 474819, 470280, 491944, 921800, 951235, 492269, 494588, 327611, 935405, 945907, 892520, 473749, 918607, 937928, 942355, 313123, 929218, 315244, 486129,
894396, 479172, 935552, 476418, 312030, 321182, 478974, 938194, 487818, 951334, 473611, 939212, 929590, 921142, 492126, 489289, 352273, 487276, 315474, 483606, 493452, 486983, 496922, 923930, 903595,
340917, 485364, 929605, 491608, 920084, 355122, 919477, 926901, 489162, 488595, 483843, 475883, 923739, 918785, 358267, 481613, 470477, 935400, 920027, 495319, 929660, 932377, 937649, 479327, 496133,
941029, 476839, 477484, 481612, 495249, 324871, 490324, 331796, 335224, 486463, 323459, 470689, 475272, 476133, 483149, 491005, 915302, 930053, 481037, 928723, 921726, 489356, 895553, 491882, 493344,
492104, 930157, 482911, 478351, 492081, 481346, 483148, 920472, 315473, 470730, 942923, 929847, 470774, 472139, 482793, 486731, 897075, 482279, 475693, 920157, 486507, 938240, 473497, 479706, 491638,
934520, 933558, 929642, 941538, 485130, 486924, 485913, 478176, 495890, 477137, 913071, 900580, 918530, 925695, 486567, 332329, 494127, 485911, 491205, 471628, 492580, 950264, 496246, 486140, 915863,
477581, 932186, 491210, 485679, 950508, 944293, 482642, 489982, 490167, 488148, 489047, 325294, 490808, 312838, 486624, 486810, 477298, 320017, 479060, 487908, 489502, 328325, 328749, 492335, 472131,
328609, 472576

Targets with a motif in a conserved element (436):
311551, 313693, 313859, 314700, 314874, 315892, 317768, 318821, 320430, 320665, 324018, 324085, 325028, 326110, 326139, 327396, 327689, 328078, 328109, 329411, 332733, 334946, 334956, 336125, 336411,
339044, 339683, 345919, 348439, 350003, 353119, 353523, 354257, 355983, 356713, 357492, 358061, 358793, 358841, 359028, 359227, 359413, 470110, 470332, 470376, 470426, 470438, 470446, 470502, 470785,
470878, 470891, 470920, 471024, 471025, 471147, 471234, 471352, 471623, 471827, 472247, 472406, 472418, 472499, 472552, 473254, 473399, 473473, 473508, 473821, 473951, 474095, 474229, 474355, 474484,
475010, 475162, 475300, 475522, 475861, 475959, 476281, 476312, 476326, 476340, 476357, 476435, 476621, 476691, 476774, 476940, 476994, 477488, 477567, 477813, 477951, 477973, 477991, 478165, 478288,
478290, 478291, 478797, 478877, 479057, 479167, 479168, 479249, 479472, 479910, 479931, 479960, 480077, 480086, 480865, 480926, 481046, 481085, 481147, 481296, 481404, 481659, 481925, 481950, 481999,
482286, 482406, 482407, 482718, 482806, 482809, 482810, 482813, 482818, 482870, 482874, 482876, 482879, 482896, 482935, 483058, 483061, 483184, 483215, 483235, 483247, 483415, 483456, 483604, 483709,
483710, 483725, 483923, 484057, 484112, 484143, 484148, 484400, 484424, 484476, 484493, 484603, 484806, 484913, 485023, 485129, 485273, 485341, 485386, 485391, 485438, 485493, 485498, 485499, 485507,
485521, 485553, 485571, 485786, 485905, 485933, 485979, 486028, 486111, 486294, 486415, 486516, 486614, 486646, 486723, 486904, 486933, 486945, 486946, 486972, 487046, 487084, 487310, 487312, 487446,
487637, 487667, 487699, 487773, 487830, 487856, 488011, 488048, 488089, 488102, 488277, 488332, 488460, 488533, 488566, 488788, 488789, 488907, 489189, 489250, 489258, 489493, 489625, 490017, 490231,
490484, 490564, 490593, 490638, 490825, 490862, 490904, 491000, 491017, 491027, 491028, 491087, 491109, 491124, 491332, 491390, 491566, 491611, 491811, 491885, 491890, 492028, 492240, 492274, 492300,
492319, 492320, 492451, 492454, 492558, 492645, 492798, 492810, 492891, 492925, 493027, 493043, 493104, 493105, 493136, 493268, 493483, 493510, 493706, 493708, 493981, 494163, 494620, 494741, 494938,
495225, 495312, 495328, 495515, 495549, 495923, 495961, 496048, 496065, 496067, 496189, 496296, 496341, 496448, 496584, 496694, 496774, 496828, 496849, 496863, 496866, 496886, 497080, 497163, 497270,
888198, 889762, 892230, 892834, 892987, 893810, 895001, 895846, 896731, 896735, 896860, 897649, 897674, 897864, 898756, 899574, 899984, 900346, 902855, 902937, 904212, 904392, 905913, 909198, 911029,
911478, 912370, 913019, 913079, 913177, 913857, 914847, 915004, 915005, 915316, 915575, 916775, 918918, 919434, 919466, 919563, 919785, 920350, 921263, 921700, 921733, 921879, 922573, 922801, 923119,
924950, 926062, 926138, 926401, 926404, 926497, 926520, 926547, 926563, 926675, 926864, 927108, 927234, 927275, 928390, 928460, 928610, 928734, 929169, 930098, 930508, 930998, 931690, 931996, 931998,
932005, 932772, 933334, 935169, 935521, 935766, 935920, 936442, 936489, 939358, 939503, 939859, 939925, 940264, 940383, 940462, 940544, 940783, 940828, 940838, 941112, 941174, 941423, 941477, 941740,
941893, 942456, 942557, 943181, 943283, 943312, 943524, 943669, 943696, 943733, 943763, 943775, 943791, 943792, 944205, 944494, 944575, 944949, 945162, 945695, 946241, 946663, 946806, 947256, 947661,
948136, 948912, 949022, 949764, 950897, 951011, 951357, 951435, 951637, 951828, 952026

Regulon: 479835 targets
